Organism: Fictibacillus solisalsi. Proteins placed by automatic annotation (unreviewed entries).

Sub-pathway: IMP from hypoxanthine
Step 1 of 1: hypoxanthine phosphoribosyltransferase (EC 2.4.2.8). Genes: SAMN04488137_4912 (A0A1H0CFR8)
  IMP + diphosphate = hypoxanthine + 5-phospho-alpha-D-ribose 1-diphosphate [RHEA:17973]
  GMP + diphosphate = guanine + 5-phospho-alpha-D-ribose 1-diphosphate [RHEA:25424]

Pathway: IMP biosynthesis via salvage pathway (purine metabolism) in Fictibacillus solisalsi.
